One subsystem of Gut microbiome atlas model msp_1997, a genome-scale metabolic model of unclassified Ruminococcaceae (metagenomic species pangenome msp_1997): 5 reactions.
The model file names no subsystems; reactions are grouped by the subsystem or pathway that their identifiers have in BiGG, VMH, KEGG or MetaCyc, so a group may be only a fragment of its pathway.

1. gamma-Amino-gamma-cyanobutanoate aminohydrolase, EC 3.5.5.1
   NH3 + L-Glutamate => 2 H2O + H+ + 4-Amino-4-cyanobutanoic acid  (cytosol)

2. amygdalin beta-glucosidase, EC 3.2.1.117
   H2O + (R)-Amygdalin => D-Glucose + (R)-Prunasin  (cytosol)

3. (R)-Prunasin beta-D-glucohydrolase, EC 3.2.1.118
   H2O + (R)-Prunasin => D-Glucose + Mandelonitrile  (cytosol)

4. alpha-Aminopropiononitrile aminohydrolase, EC 3.5.5.1
   NH3 + Alanine => 2 H2O + H+ + alpha-Aminopropiononitrile  (cytosol)

5. nitrilase, EC 3.5.5.1
   NH3 + L-Alanine => 2 H2O + H+ + alpha-Aminopropiononitrile  (cytosol)

Subsystem: Cyanoamino acid metabolism